Flp/Tad pili in Gimesia maris CA11

Genome GCF_007747015.1 (Planctomycetota); 10 of 12 orthologous groups present.

- CpaA, Flp/Tad pilus assembly peptidase CpaA/TadV (COG4960): CA11_RS12995 (WP_154898849.1, 183 aa)
- CpaB, Flp/Tad pilus assembly protein CpaB/RcpC (COG3745): CA11_RS05485 (WP_002645916.1, 367 aa), CA11_RS10840 (WP_149302693.1, 332 aa), CA11_RS13000 (WP_081459523.1, 355 aa), CA11_RS19410 (WP_154900343.1, 867 aa)
- CpaC, Flp/Tad pilus assembly secretin CpaC/RcpA (COG4964): CA11_RS04380 (WP_154897645.1, 744 aa), CA11_RS10220 (WP_081459599.1, 557 aa), CA11_RS13005 (WP_197998373.1, 565 aa), CA11_RS17795 (WP_002645476.1, 308 aa), CA11_RS19380 (WP_154900331.1, 619 aa)
- CpaE, Flp/Tad pilus assembly ATPase CpaE/TadZ, contains N-terminal REC/TadZ_N domain (COG4963): CA11_RS13010 (WP_002686325.1, 403 aa), CA11_RS19405 (WP_154900341.1, 411 aa)
- CpaF, Flp/Tad pilus assembly ATPase CpaF/TadA (COG4962): CA11_RS05475 (WP_002645918.1, 453 aa), CA11_RS10845 (WP_002648837.1, 444 aa), CA11_RS19400 (WP_154900339.1, 473 aa), CA11_RS21385 (WP_044237362.1, 435 aa)
- Flp, Flp/Tad pilus pilin protein Flp (COG3847): CA11_RS06790 (WP_154897941.1, 177 aa), CA11_RS12990 (WP_002649391.1, 57 aa), CA11_RS20265 (WP_002643980.1, 57 aa)
- TadB, Flp/Tad pilus assembly platform protein TadB (COG4965): CA11_RS05470 (WP_002645919.1, 285 aa), CA11_RS10850 (WP_154898458.1, 310 aa), CA11_RS10855 (WP_154898459.1, 334 aa), CA11_RS19395 (WP_154900337.1, 285 aa), CA11_RS21380 (WP_002645750.1, 323 aa)
- TadC, Flp/Tad pilus assembly platform protein TadC (COG2064): CA11_RS05465 (WP_154897797.1, 370 aa), CA11_RS19390 (WP_154900335.1, 310 aa), CA11_RS21375 (WP_002645751.1, 308 aa)
- TadD, Flp/Tad pilus assembly pilotin TadD, contains TPR repeats (COG5010): CA11_RS06775 (WP_197998284.1, 300 aa), CA11_RS10210 (WP_197998339.1, 384 aa), CA11_RS11540 (WP_154898551.1, 867 aa), CA11_RS15795 (WP_232103136.1, 967 aa), CA11_RS16435 (WP_154899780.1, 451 aa), CA11_RS16640 (WP_197998053.1, 374 aa), CA11_RS21065 (WP_197998116.1, 318 aa), CA11_RS25150 (WP_154901225.1, 728 aa)
- TadE, Flp/Tad pilus assembly protein TadE/TadG (TadG includes C-terminal von Willebrand factor A (vWFA) domain) (COG4961): CA11_RS05490 (WP_002645915.1, 138 aa), CA11_RS13350 (WP_154898943.1, 175 aa), CA11_RS13355 (WP_154898945.1, 190 aa), CA11_RS18080 (WP_154900100.1, 368 aa), CA11_RS18085 (WP_002646351.1, 157 aa), CA11_RS18090 (WP_002646350.1, 146 aa), CA11_RS19365 (WP_154900325.1, 332 aa)
Not found in this genome: RcpB (COG6008), TadF (COG6007)
